Biosynthesis of siderophore group nonribosomal peptides - Corynebacterium aquilae
KEGG pathway caqu01053
Organism: Corynebacterium aquilae (Prokaryotes > Bacteria > Actinomycetota > Corynebacterium)
Genes are placed on KEGG's reference pathway by orthology. The organism may not use every step.
Class: Metabolism > Metabolism of terpenoids and polyketides

Reactions:
  Chorismate <=> Isochorismate (R01717, EC 5.4.4.2). Catalysed by isochorismate synthase: CAQU_05585.
  Isochorismate => (2S,3S)-2,3-Dihydro-2,3-dihydroxybenzoate. Isochorismate + H2O <=> (2S,3S)-2,3-Dihydro-2,3-dihydroxybenzoate + Pyruvate (R03037, EC 3.3.2.1). Catalysed by bifunctional isochorismate lyase / aryl carrier protein: CAQU_04515.
  (2S,3S)-2,3-Dihydro-2,3-dihydroxybenzoate => 2,3-Dihydroxybenzoate. (2S,3S)-2,3-Dihydro-2,3-dihydroxybenzoate + NAD+ <=> 2,3-Dihydroxybenzoate + NADH + H+ (R01505, EC 1.3.1.28). Catalysed by 2,3-dihydro-2,3-dihydroxybenzoate dehydrogenase: CAQU_04510.
  2,3-Dihydroxybenzoate => Enterochelin. 6 ATP + 3 2,3-Dihydroxybenzoate + 3 L-Serine <=> Enterochelin + 6 AMP + 6 Diphosphate (R07644, EC 6.3.2.14). Catalysed by bifunctional isochorismate lyase / aryl carrier protein: CAQU_04515; enterobactin synthetase component D / holo-[acyl-carrier protein] synthase: CAQU_07585; 2,3-dihydroxybenzoate---[aryl-carrier protein] ligase: CAQU_04500; L-serine---[L-seryl-carrier protein] ligase: CAQU_04490.

Other genes on the map:
  /: holo-[acyl-carrier protein] synthase [EC:6.3.2.14 2.7.8.7]
